One subsystem of EMBL GEMs Anaerocolumna xylanovorans DSM 12503, a genome-scale metabolic model of Anaerocolumna xylanovorans DSM 12503: 6 reactions and 4 genes.
The model file names no subsystems; reactions are grouped by the subsystem or pathway that their identifiers have in BiGG, VMH, KEGG or MetaCyc, so a group may be only a fragment of its pathway.

- H2O + Lactose-6-phosphate => D-Glucose + D-Galactose 6-phosphate in the cytosol. 6-phospho-beta-galactosidase, encoded by WP_073588184.1.
- D-Galactose 6-phosphate <=> D-Tagatose 6-phosphate in the cytosol. Galactose-6-phosphate isomerase, no gene assigned.
- Alpha-D-Galactose 1-phosphate + H+ + UTP <=> Diphosphate + UDPgalactose in the cytosol. Galactose 1 phosphate uridylyltransferase (EC 2.7.7.64), encoded by WP_084558430.1.
- H2O + Raffinose => D-Galactose + Sucrose in the cytosol. Raffinose galactohydrolase (EC 3.2.1.22), encoded by WP_073587861.1.
- H2O + Tryptophanyl-beta-D-glucuronide => D-Glucuronate + H+ + L-Tryptophan in the cytosol. Beta-glucuronidase (tryptophanyl), encoded by WP_073588299.1.
- L-Tryptophan + UDP-D-glucuronate <=> UDP + Tryptophanyl-beta-D-glucuronide in the cytosol. Glucuronosyltransferase (tryptophanyl), no gene assigned.

Genes: WP_073588184.1, WP_084558430.1, WP_073588299.1, WP_073587861.1

Subsystem: Galactose metabolism